Methionine biosynthesis in Rathayibacter toxicus 70137

Genome GCF_000875675.1 (Actinomycetota); 6 of 10 orthologous groups present.

- ThrA, Homoserine dehydrogenase (COG0460; EC 1.1.1.3): TI83_RS08040 (WP_042734199.1, 447 aa)
  (1) L-homoserine + NAD(+) = L-aspartate 4-semialdehyde + NADH + H(+). (2) L-homoserine + NADP(+) = L-aspartate 4-semialdehyde + NADPH + H(+)
- MetC, Cystathionine gamma-synthase (COG0626; EC 2.5.1.48): TI83_RS09620 (WP_027691857.1, 384 aa)
  O-succinyl-L-homoserine + L-cysteine = L,L-cystathionine + succinate + H(+)
- MET2, Homoserine O-acetyltransferase (COG2021; EC 2.3.1.31): TI83_RS08430 (WP_027691684.1, 406 aa)
  L-homoserine + acetyl-CoA = O-acetyl-L-homoserine + CoA
- MET17, O-acetylhomoserine sulfhydrylase (COG2873; EC 2.5.1.49): TI83_RS08425 (WP_027691683.1, 442 aa)
  O-acetyl-L-homoserine + methanethiol = L-methionine + acetate + H(+)
- MetE, Methionine synthase II (cobalamin-independent) (COG0620; EC 2.1.1.14): TI83_RS04530 (WP_042733978.1, 775 aa)
  5-methyltetrahydropteroyltri-L-glutamate + L-homocysteine = tetrahydropteroyltri-L-glutamate + L-methionine
- MetK, S-adenosylmethionine synthetase (COG0192; EC 2.5.1.6): TI83_RS07040 (WP_027691474.1, 401 aa)
  L-methionine + ATP + H2O = S-adenosyl-L-methionine + phosphate + diphosphate
Not found in this genome: MetA (COG1897), MetH1 (COG0646), MetH2 (COG1410), MetK2 (COG1812)
